Organism: uncultured Bartonella sp.. Proteins placed by automatic annotation (unreviewed entries).

Member: glycerol-3-phosphate dehydrogenase [NAD(P)(+)] (EC 1.1.1.94). Genes: gpsA (A0A076V5S1)
  sn-glycerol 3-phosphate + NADP(+) = dihydroxyacetone phosphate + NADPH + H(+) [RHEA:11096]

Pathway: glycerophospholipid metabolism (membrane lipid metabolism) in uncultured Bartonella sp..
